A KEGG organism pathway
Organism: Sulfitobacter alexandrii (Prokaryotes > Bacteria > Alphaproteobacteria > Sulfitobacter)
Derived from the reference map by orthology, which does not show that the pathway is active here.

Reaction sequence 1:
Step 1: Palmitoyl-CoA => trans-Hexadec-2-enoyl-CoA. Palmitoyl-CoA + FAD <=> trans-Hexadec-2-enoyl-CoA + FADH2 (R01279, EC 1.3.8.7, 1.3.8.8, 1.3.99.-). Catalysed by acyl-CoA dehydrogenase: BOO69_02430, BOO69_03235, BOO69_17785, BOO69_20770, BOO69_21180, BOO69_21345, BOO69_21415, BOO69_21550, BOO69_21615, BOO69_21650, BOO69_21815; long-chain-acyl-CoA dehydrogenase: BOO69_04360; acyl-CoA dehydrogenase: fadE (BOO69_15070).
Step 2: trans-Hexadec-2-enoyl-CoA <=> (S)-3-Hydroxyhexadecanoyl-CoA. (S)-3-Hydroxyhexadecanoyl-CoA <=> trans-Hexadec-2-enoyl-CoA + H2O (R04738, EC 4.2.1.17). Catalysed by 3-hydroxyacyl-CoA dehydrogenase / enoyl-CoA hydratase / 3-hydroxybutyryl-CoA epimerase: BOO69_04340, BOO69_15080.
Step 3: (S)-3-Hydroxyhexadecanoyl-CoA <=> 3-Oxopalmitoyl-CoA. (S)-3-Hydroxyhexadecanoyl-CoA + NAD+ <=> 3-Oxopalmitoyl-CoA + NADH + H+ (R04737, EC 1.1.1.35). Catalysed by 3-hydroxyacyl-CoA dehydrogenase / enoyl-CoA hydratase / 3-hydroxybutyryl-CoA epimerase: BOO69_04340, BOO69_15080; 3-hydroxyacyl-CoA dehydrogenase: BOO69_03245, BOO69_14740, BOO69_22525.
Step 4: 3-Oxopalmitoyl-CoA <=> Tetradecanoyl-CoA + Acetyl-CoA. Tetradecanoyl-CoA + Acetyl-CoA <=> CoA + 3-Oxopalmitoyl-CoA (R03991, EC 2.3.1.16). Catalysed by acetyl-CoA acyltransferase: BOO69_03155.
Step 5: Tetradecanoyl-CoA => trans-Tetradec-2-enoyl-CoA. Tetradecanoyl-CoA + FAD <=> trans-Tetradec-2-enoyl-CoA + FADH2 (R03990, EC 1.3.8.7, 1.3.8.8, 1.3.99.-). Catalysed by acyl-CoA dehydrogenase: BOO69_02430, BOO69_03235, BOO69_17785, BOO69_20770, BOO69_21180, BOO69_21345, BOO69_21415, BOO69_21550, BOO69_21615, BOO69_21650, BOO69_21815; long-chain-acyl-CoA dehydrogenase: BOO69_04360; acyl-CoA dehydrogenase: fadE.
Step 6: trans-Tetradec-2-enoyl-CoA <=> (S)-3-Hydroxytetradecanoyl-CoA. (S)-3-Hydroxytetradecanoyl-CoA <=> trans-Tetradec-2-enoyl-CoA + H2O (R04740, EC 4.2.1.17). Catalysed by 3-hydroxyacyl-CoA dehydrogenase / enoyl-CoA hydratase / 3-hydroxybutyryl-CoA epimerase: BOO69_04340, BOO69_15080.
Step 7: (S)-3-Hydroxytetradecanoyl-CoA <=> 3-Oxotetradecanoyl-CoA. (S)-3-Hydroxytetradecanoyl-CoA + NAD+ <=> 3-Oxotetradecanoyl-CoA + NADH (R04739, EC 1.1.1.35). Catalysed by 3-hydroxyacyl-CoA dehydrogenase / enoyl-CoA hydratase / 3-hydroxybutyryl-CoA epimerase: BOO69_04340, BOO69_15080; 3-hydroxyacyl-CoA dehydrogenase: BOO69_03245, BOO69_14740, BOO69_22525.
Step 8: 3-Oxotetradecanoyl-CoA <=> Lauroyl-CoA + Acetyl-CoA. Lauroyl-CoA + Acetyl-CoA <=> CoA + 3-Oxotetradecanoyl-CoA (R03858, EC 2.3.1.16). Catalysed by acetyl-CoA acyltransferase: BOO69_03155.
Step 9: Lauroyl-CoA => 2-trans-Dodecenoyl-CoA. Lauroyl-CoA + FAD <=> 2-trans-Dodecenoyl-CoA + FADH2 (R03857, EC 1.3.8.7, 1.3.8.8, 1.3.99.-). Catalysed by acyl-CoA dehydrogenase: BOO69_02430, BOO69_03235, BOO69_17785, BOO69_20770, BOO69_21180, BOO69_21345, BOO69_21415, BOO69_21550, BOO69_21615, BOO69_21650, BOO69_21815; long-chain-acyl-CoA dehydrogenase: BOO69_04360; acyl-CoA dehydrogenase: fadE.
Step 10: 2-trans-Dodecenoyl-CoA <=> (S)-3-Hydroxydodecanoyl-CoA. (S)-3-Hydroxydodecanoyl-CoA <=> 2-trans-Dodecenoyl-CoA + H2O (R04170, EC 4.2.1.17). Catalysed by 3-hydroxyacyl-CoA dehydrogenase / enoyl-CoA hydratase / 3-hydroxybutyryl-CoA epimerase: BOO69_04340, BOO69_15080.
Step 11: (S)-3-Hydroxydodecanoyl-CoA <=> 3-Oxododecanoyl-CoA. (S)-3-Hydroxydodecanoyl-CoA + NAD+ <=> 3-Oxododecanoyl-CoA + NADH + H+ (R04741, EC 1.1.1.35). Catalysed by 3-hydroxyacyl-CoA dehydrogenase / enoyl-CoA hydratase / 3-hydroxybutyryl-CoA epimerase: BOO69_04340, BOO69_15080; 3-hydroxyacyl-CoA dehydrogenase: BOO69_03245, BOO69_14740, BOO69_22525.
Step 12: 3-Oxododecanoyl-CoA <=> Decanoyl-CoA + Acetyl-CoA. Decanoyl-CoA + Acetyl-CoA <=> CoA + 3-Oxododecanoyl-CoA (R04742, EC 2.3.1.16). Catalysed by acetyl-CoA acyltransferase: BOO69_03155.
Step 13: Decanoyl-CoA => trans-Dec-2-enoyl-CoA. Decanoyl-CoA + FAD <=> trans-Dec-2-enoyl-CoA + FADH2 (R04754, EC 1.3.8.7, 1.3.8.8, 1.3.99.-). Catalysed by acyl-CoA dehydrogenase: BOO69_02430, BOO69_03235, BOO69_17785, BOO69_20770, BOO69_21180, BOO69_21345, BOO69_21415, BOO69_21550, BOO69_21615, BOO69_21650, BOO69_21815; long-chain-acyl-CoA dehydrogenase: BOO69_04360; acyl-CoA dehydrogenase: fadE.
Step 14: trans-Dec-2-enoyl-CoA <=> (S)-Hydroxydecanoyl-CoA. (S)-Hydroxydecanoyl-CoA <=> trans-Dec-2-enoyl-CoA + H2O (R04744, EC 4.2.1.17). Catalysed by 3-hydroxyacyl-CoA dehydrogenase / enoyl-CoA hydratase / 3-hydroxybutyryl-CoA epimerase: BOO69_04340, BOO69_15080.
Step 15: (S)-Hydroxydecanoyl-CoA <=> 3-Oxodecanoyl-CoA. (S)-Hydroxydecanoyl-CoA + NAD+ <=> 3-Oxodecanoyl-CoA + NADH + H+ (R04743, EC 1.1.1.35). Catalysed by 3-hydroxyacyl-CoA dehydrogenase: BOO69_03245, BOO69_14740, BOO69_22525.
Step 16: 3-Oxodecanoyl-CoA <=> Octanoyl-CoA + Acetyl-CoA. Octanoyl-CoA + Acetyl-CoA <=> CoA + 3-Oxodecanoyl-CoA (R03778, EC 2.3.1.16). Catalysed by acetyl-CoA acyltransferase: BOO69_03155.
Step 17: Octanoyl-CoA => trans-Oct-2-enoyl-CoA. Octanoyl-CoA + FAD <=> trans-Oct-2-enoyl-CoA + FADH2 (R03777, EC 1.3.8.7, 1.3.8.8, 1.3.99.-). Catalysed by acyl-CoA dehydrogenase: BOO69_02430, BOO69_03235, BOO69_17785, BOO69_20770, BOO69_21180, BOO69_21345, BOO69_21415, BOO69_21550, BOO69_21615, BOO69_21650, BOO69_21815; long-chain-acyl-CoA dehydrogenase: BOO69_04360; acyl-CoA dehydrogenase: fadE.
Step 18: trans-Oct-2-enoyl-CoA <=> (S)-3-Hydroxyoctanoyl-CoA. (S)-3-Hydroxyoctanoyl-CoA <=> trans-Oct-2-enoyl-CoA + H2O (R04746, EC 4.2.1.17). Catalysed by 3-hydroxyacyl-CoA dehydrogenase / enoyl-CoA hydratase / 3-hydroxybutyryl-CoA epimerase: BOO69_04340, BOO69_15080.
Step 19: (S)-3-Hydroxyoctanoyl-CoA <=> 3-Oxooctanoyl-CoA. (S)-3-Hydroxyoctanoyl-CoA + NAD+ <=> 3-Oxooctanoyl-CoA + NADH + H+ (R04745, EC 1.1.1.35). Catalysed by 3-hydroxyacyl-CoA dehydrogenase / enoyl-CoA hydratase / 3-hydroxybutyryl-CoA epimerase: BOO69_04340, BOO69_15080; 3-hydroxyacyl-CoA dehydrogenase: BOO69_03245, BOO69_14740, BOO69_22525.
Step 20: 3-Oxooctanoyl-CoA <=> Hexanoyl-CoA + Acetyl-CoA. Hexanoyl-CoA + Acetyl-CoA <=> CoA + 3-Oxooctanoyl-CoA (R04747, EC 2.3.1.16). Catalysed by acetyl-CoA acyltransferase: BOO69_03155.
Step 21: Hexanoyl-CoA => trans-Hex-2-enoyl-CoA. Hexanoyl-CoA + FAD <=> trans-Hex-2-enoyl-CoA + FADH2 (R04751, EC 1.3.8.7, 1.3.8.8, 1.3.99.-). Catalysed by acyl-CoA dehydrogenase: BOO69_02430, BOO69_03235, BOO69_17785, BOO69_20770, BOO69_21180, BOO69_21345, BOO69_21415, BOO69_21550, BOO69_21615, BOO69_21650, BOO69_21815; long-chain-acyl-CoA dehydrogenase: BOO69_04360; acyl-CoA dehydrogenase: fadE.
Step 22: trans-Hex-2-enoyl-CoA <=> (S)-Hydroxyhexanoyl-CoA. (S)-Hydroxyhexanoyl-CoA <=> trans-Hex-2-enoyl-CoA + H2O (R04749, EC 4.2.1.17). Catalysed by 3-hydroxyacyl-CoA dehydrogenase / enoyl-CoA hydratase / 3-hydroxybutyryl-CoA epimerase: BOO69_04340, BOO69_15080.
Step 23: (S)-Hydroxyhexanoyl-CoA <=> 3-Oxohexanoyl-CoA. (S)-Hydroxyhexanoyl-CoA + NAD+ <=> 3-Oxohexanoyl-CoA + NADH + H+ (R04748, EC 1.1.1.35). Catalysed by 3-hydroxyacyl-CoA dehydrogenase / enoyl-CoA hydratase / 3-hydroxybutyryl-CoA epimerase: BOO69_04340, BOO69_15080; 3-hydroxyacyl-CoA dehydrogenase: BOO69_03245, BOO69_14740, BOO69_22525.
Step 24: 3-Oxohexanoyl-CoA <=> Butanoyl-CoA + Acetyl-CoA. Acetyl-CoA + Butanoyl-CoA <=> CoA + 3-Oxohexanoyl-CoA (R01177, EC 2.3.1.16, 2.3.1.9). Catalysed by acetyl-CoA C-acetyltransferase: BOO69_02375, BOO69_04350, BOO69_15075, BOO69_15785, BOO69_16590, BOO69_17580, BOO69_03155.
Step 25: Butanoyl-CoA => Crotonoyl-CoA. Butanoyl-CoA + FAD <=> FADH2 + Crotonoyl-CoA (R01175, EC 1.3.8.7, 1.3.99.-). Catalysed by acyl-CoA dehydrogenase: BOO69_02430, BOO69_03235, BOO69_17785, BOO69_20770, BOO69_21180, BOO69_21345, BOO69_21415, BOO69_21550, BOO69_21615, BOO69_21650, BOO69_21815; acyl-CoA dehydrogenase: fadE.
Step 26: Crotonoyl-CoA <=> (S)-3-Hydroxybutanoyl-CoA. (S)-3-Hydroxybutanoyl-CoA <=> Crotonoyl-CoA + H2O (R03026, EC 4.2.1.17). Catalysed by 3-hydroxyacyl-CoA dehydrogenase / enoyl-CoA hydratase / 3-hydroxybutyryl-CoA epimerase: BOO69_04340, BOO69_15080.
Step 27: (S)-3-Hydroxybutanoyl-CoA <=> Acetoacetyl-CoA. (S)-3-Hydroxybutanoyl-CoA + NAD+ <=> Acetoacetyl-CoA + NADH + H+ (R01975, EC 1.1.1.35). Catalysed by 3-hydroxyacyl-CoA dehydrogenase / enoyl-CoA hydratase / 3-hydroxybutyryl-CoA epimerase: BOO69_04340, BOO69_15080; 3-hydroxyacyl-CoA dehydrogenase: BOO69_03245, BOO69_14740, BOO69_22525.
Step 28: Acetoacetyl-CoA <=> Acetyl-CoA. 2 Acetyl-CoA <=> CoA + Acetoacetyl-CoA (R00238, EC 2.3.1.16, 2.3.1.9). Catalysed by acetyl-CoA C-acetyltransferase: BOO69_02375, BOO69_04350, BOO69_15075, BOO69_15785, BOO69_16590, BOO69_17580, BOO69_03155.

Further reactions:
- Hexadecanoic acid <=> Palmitoyl-CoA. ATP + Hexadecanoic acid + CoA <=> AMP + Palmitoyl-CoA + Diphosphate (R01280, EC 6.2.1.3). Catalysed by long-chain-fatty-acid---CoA ligase: BOO69_14715, BOO69_16255, BOO69_17255, BOO69_18825, BOO69_20175, BOO69_20710, BOO69_21130, BOO69_21600.
- (S)-3-Hydroxybutanoyl-CoA <=> (R)-3-Hydroxybutanoyl-CoA (R03276, EC 5.1.2.3). Catalysed by 3-hydroxyacyl-CoA dehydrogenase / enoyl-CoA hydratase / 3-hydroxybutyryl-CoA epimerase: BOO69_04340, BOO69_15080.
- Glutaryl-CoA => Crotonoyl-CoA. Glutaryl-CoA + FAD <=> FADH2 + Crotonoyl-CoA + CO2 (R02487, EC 1.3.8.6). Catalysed by glutaryl-CoA dehydrogenase: BOO69_04455.
- Primary alcohol <=> Aldehyde. Primary alcohol + NAD+ <=> Aldehyde + NADH + H+ (R00623, EC 1.1.1.1). Catalysed by S-(hydroxymethyl)glutathione dehydrogenase / alcohol dehydrogenase: BOO69_04470, BOO69_04745; alcohol dehydrogenase, propanol-preferring: BOO69_07490.
- Aldehyde <=> Fatty acid. Aldehyde + NAD+ + H2O <=> Fatty acid + NADH + H+ (R00631, EC 1.2.1.3). Catalysed by aldehyde dehydrogenase (NAD+): BOO69_16395, BOO69_16530.
- Fatty acid => omega-Hydroxy fatty acid. Fatty acid + Oxygen + 2 Reduced rubredoxin + 2 H+ <=> omega-Hydroxy fatty acid + 2 Oxidized rubredoxin + H2O (R01347, EC 1.14.15.3). Catalysed by alkane 1-monooxygenase: BOO69_05895, BOO69_16800.
- Oxidized rubredoxin => Reduced rubredoxin. 2 Reduced rubredoxin + NAD+ + H+ <=> 2 Oxidized rubredoxin + NADH (R02000, EC 1.18.1.3). Catalysed by 3-phenylpropionate/trans-cinnamate dioxygenase ferredoxin reductase component: BOO69_01085.
- Reduced rubredoxin + Alkane => Primary alcohol + Oxidized rubredoxin. Alkane + 2 Reduced rubredoxin + Oxygen + 2 H+ <=> 2 Oxidized rubredoxin + Primary alcohol + H2O (R02281, EC 1.14.15.3). Catalysed by alkane 1-monooxygenase: BOO69_05895, BOO69_16800.

This pathway is Fatty acid degradation - Sulfitobacter alexandrii.
KEGG pathway suam00071
Class: Metabolism > Lipid metabolism

Modules complete in this genome:
- beta-Oxidation, acyl-CoA synthesis (M00086)
- beta-Oxidation (M00087)
